Organism: Agrobacterium deltaense NCPPB 1641. Proteins placed by automatic annotation (unreviewed entries).

Member: aldose 1-epimerase (EC 5.1.3.3). Genes: Galm (AGR7A_Cc290726, A0A1S7TQR9)
  alpha-D-glucose = beta-D-glucose [RHEA:10264]

Pathway: hexose metabolism (carbohydrate metabolism) in Agrobacterium deltaense NCPPB 1641.
